Complex: Predicted complex CACNA2D1-CANT1-CNNM2-ITGA2 and others
Organism: Homo sapiens
Complex Portal accession: CPX-13343

Components:
- TMEM131L (Transmembrane protein 131-like, UniProt A2VDJ0)
- LRP6 (Low-density lipoprotein receptor-related protein 6, UniProt O75581)
- ITGA2 (Integrin alpha-2, UniProt P17301)
- ITGA6 (Integrin alpha-6, UniProt P23229)
- ITGA3 (Integrin alpha-3, UniProt P26006)
- CACNA2D1 (Voltage-dependent calcium channel subunit alpha-2/delta-1, UniProt P54289)
- CANT1 (Soluble calcium-activated nucleotidase 1, UniProt Q8WVQ1)
- CNNM2 (Metal transporter CNNM2, UniProt Q9H8M5)

hu.MAP: huMAP3_08957.1
Evidence: machine learning method evidence used in automatic assertion (ECO:0008004)